EMBL GEMs Chitinilyticum aquatile DSM 21506: Glycolysis / Gluconeogenesis
Organism: Chitinilyticum aquatile DSM 21506
21 reactions and 22 genes.
The model file names no subsystems; reactions are grouped by the subsystem or pathway that their identifiers have in BiGG, VMH, KEGG or MetaCyc, so a group may be only a fragment of its pathway.

1. Enolase (ENO), EC 4.2.1.11
   D-Glycerate 2-phosphate <-> H2O + Phosphoenolpyruvate  (cytosol)
   Genes: WP_028452062.1

2. Pyruvate kinase (PYK), EC 2.7.1.40
   ADP + H+ + Phosphoenolpyruvate -> ATP + Pyruvate  (cytosol)
   Genes: WP_028452058.1 or WP_028452125.1

3. L-lactate dehydrogenase (LDH_L), EC 1.1.1.27
   L-Lactate + NAD+ <-> H+ + NADH + Pyruvate  (cytosol)

4. Phosphoenolpyruvate synthase (PPS), EC 2.7.9.2
   ATP + H2O + Pyruvate -> AMP + 2 H+ + Phosphoenolpyruvate + Phosphate  (cytosol)
   Genes: WP_028452006.1

5. Fructose-bisphosphate aldolase (FBA), EC 4.1.2.13
   D-Fructose 1,6-bisphosphate <-> Dihydroxyacetone phosphate + Glyceraldehyde 3-phosphate  (cytosol)
   Genes: WP_081412828.1

6. Triose-phosphate isomerase (TPI), EC 5.3.1.1
   Dihydroxyacetone phosphate <-> Glyceraldehyde 3-phosphate  (cytosol)
   Genes: WP_028451076.1 or WP_028452308.1 or WP_034639500.1

7. Fructose 6-phosphate aldolase (F6PA), EC 4.1.2
   D-Fructose 6-phosphate <-> Dihydroxyacetone + Glyceraldehyde 3-phosphate  (cytosol)

8. Glyceraldehyde-3-phosphate dehydrogenase (GAPD), EC 1.2.1.59
   Glyceraldehyde 3-phosphate + NAD+ + Phosphate <-> 3-Phospho-D-glyceroyl phosphate + H+ + NADH  (cytosol)
   Genes: WP_028453691.1

9. Phosphoglycerate kinase (PGK), EC 2.7.2.3
   3-Phospho-D-glycerate + ATP <-> 3-Phospho-D-glyceroyl phosphate + ADP  (cytosol)
   Genes: WP_028451076.1

10. Fructose-bisphosphatase (FBP), EC 3.1.3.11
   D-Fructose 1,6-bisphosphate + H2O -> D-Fructose 6-phosphate + Phosphate  (cytosol)
   Genes: WP_028451411.1 or WP_028452877.1

11. Glucose 6 phosphate isomerase (G6PI3), EC 5.3.1.9
   Beta D glucose 6 phosphate <-> D-Fructose 6-phosphate  (cytosol)
   Genes: WP_028453685.1

12. Glucose-6-phosphate isomerase (PGI), EC 5.3.1.9
   D-Glucose 6-phosphate <-> D-Fructose 6-phosphate  (cytosol)
   Genes: WP_028453685.1

13. Phosphoglycerate mutase (PGM), EC 5.4.2.12
   D-Glycerate 2-phosphate <-> 3-Phospho-D-glycerate  (cytosol)
   Genes: WP_028451086.1 or WP_028452785.1 or WP_034641544.1

14. Glucose-6-phosphate phosphatase (G6PP), EC 3.1.3.9
   D-Glucose 6-phosphate + H2O -> D-Glucose + Phosphate  (cytosol)
   Genes: WP_051278799.1

15. Hexokinase (D-glucose:ATP) (HEX1), EC 2.7.1.2
   ATP + D-Glucose -> ADP + D-Glucose 6-phosphate + H+  (cytosol)

16. 1,4-alpha-glucan branching enzyme (glycogen -> bglycogen) (GLBRAN2), EC 2.4.1.18
   Glycogen -> Branching glycogen  (cytosol)
   Genes: WP_051279038.1

17. Glycogen phosphorylase (GLCP2), EC 2.4.1.1
   Branching glycogen + Phosphate -> D-Glucose 1-phosphate  (cytosol)
   Genes: WP_028452099.1

18. Glucose-1-phosphate adenylyltransferase (GLGC), EC 2.7.7.27
   ATP + D-Glucose 1-phosphate + H+ -> ADPglucose + Diphosphate  (cytosol)
   Genes: WP_028452101.1

19. Glycogen synthase (ADPGlc) (GLCS1), EC 2.4.1.21
   ADPglucose -> ADP + Glycogen + H+  (cytosol)
   Genes: WP_028452100.1 or WP_028453541.1

20. Glycogen phosphorylase (GLCP)
   Glycogen + Phosphate -> D-Glucose 1-phosphate  (cytosol)
   Genes: WP_028452099.1

21. Glycogen debranching enzyme (bglycogen -> glycogen) (GLDBRAN2), EC 2.4.1.18
   Branching glycogen -> Glycogen  (cytosol)
   Genes: WP_051279036.1

Genes: WP_028452062.1, WP_081412828.1, WP_028451411.1, WP_028452877.1, WP_028453685.1, WP_051278799.1, WP_028453691.1, WP_051279038.1, WP_028452099.1, WP_028452100.1, WP_028453541.1, WP_051279036.1, WP_028452101.1, WP_028451076.1, WP_028451086.1, WP_028452785.1, WP_034641544.1, WP_028452006.1, WP_028452058.1, WP_028452125.1, WP_028452308.1, WP_034639500.1